D-gluconate degradation in Paracoccidioides brasiliensis

Class: Carbohydrate acid metabolism. Proteins placed by automatic annotation (unreviewed entries).

Member: gluconokinase (EC 2.7.1.12). Genes: PADG_01798 (C1G4D2)
  D-gluconate + ATP = 6-phospho-D-gluconate + ADP + H(+) [RHEA:19433]
